Pathway: Diterpenoid biosynthesis - Cercospora beticola
KEGG pathway cbet00904
Organism: Cercospora beticola (Eukaryotes > Fungi > Ascomycetes > Dothideomycetes)
Derived from the reference map by orthology, which does not show that the pathway is active here.
Class: Metabolism > Metabolism of terpenoids and polyketides

Reactions:
  ent-Kaurene => Kaur-16-en-18-ol. ent-Kaurene + [Reduced NADPH---hemoprotein reductase] + Oxygen <=> Kaur-16-en-18-ol + [Oxidized NADPH---hemoprotein reductase] + H2O (R06291, EC 1.14.14.86). Catalysed by ent-kaurene oxidase: CB0940_09969.
  Kaur-16-en-18-ol => Kaur-16-en-18-al. Kaur-16-en-18-ol + [Reduced NADPH---hemoprotein reductase] + Oxygen <=> Kaur-16-en-18-al + [Oxidized NADPH---hemoprotein reductase] + 2 H2O (R06292, EC 1.14.14.86). Catalysed by ent-kaurene oxidase: CB0940_09969.
  Kaur-16-en-18-al => Kaur-16-en-18-oic acid. Kaur-16-en-18-al + [Reduced NADPH---hemoprotein reductase] + Oxygen <=> Kaur-16-en-18-oic acid + [Oxidized NADPH---hemoprotein reductase] + H2O (R06293, EC 1.14.14.86). Catalysed by ent-kaurene oxidase: CB0940_09969.
